Valine, leucine, and isoleucine metabolism in Thermodesulfatator autotrophicus S606
Subsystem of EMBL GEMs Thermodesulfatator autotrophicus S606, a genome-scale metabolic model of Thermodesulfatator autotrophicus S606. It holds 14 reactions and 12 genes.
The model file names no subsystems; reactions are grouped by the subsystem or pathway that their identifiers have in BiGG, VMH, KEGG or MetaCyc, so a group may be only a fragment of its pathway.

1. 2-aceto-2-hydroxybutanoate synthase (ACHBS), EC 2.2.1.6
   2-Oxobutanoate + H+ + Pyruvate -> (S)-2-Aceto-2-hydroxybutanoate + CO2  (cytosol)
   Genes: (WP_068540706.1 and WP_068542101.1) or (WP_068542082.1 and WP_068542101.1)

2. Ketol-acid reductoisomerase (2-Acetolactate) (KARA2), EC 1.1.1.86
   (S)-2-Aceto-2-hydroxybutanoate + H+ + NADPH <-> (R)-2,3-Dihydroxy-3-methylpentanoate + NADP+  (cytosol)
   Genes: WP_068541277.1

3. Dihydroxy-acid dehydratase (2,3-dihydroxy-3-methylpentanoate) (DHAD2), EC 4.2.1.9
   (R)-2,3-Dihydroxy-3-methylpentanoate -> (S)-3-Methyl-2-oxopentanoate + H2O  (cytosol)
   Genes: WP_068541652.1

4. Isoleucine transaminase (ILETA), EC 2.6.1.42
   2-Oxoglutarate + L-Isoleucine <-> (S)-3-Methyl-2-oxopentanoate + L-Glutamate  (cytosol)
   Genes: WP_068542392.1

5. Leucine transaminase (LEUTA), EC 2.6.1.67
   2-Oxoglutarate + L-Leucine <-> 4-Methyl-2-oxopentanoate + L-Glutamate  (cytosol)
   Genes: WP_068542392.1

6. Valine transaminase (VALTA), EC 2.6.1.6
   2-Oxoglutarate + L-Valine <-> 3-Methyl-2-oxobutanoate + L-Glutamate  (cytosol)
   Genes: WP_068542392.1

7. 2-isopropylmalate synthase (IPPS), EC 2.3.3.13
   3-Methyl-2-oxobutanoate + Acetyl-CoA + H2O -> 3-Carboxy-3-hydroxy-4-methylpentanoate + CoA + H+  (cytosol)
   Genes: WP_068540889.1 or WP_068541979.1 or WP_082863458.1

8. 2-isopropylmalate hydratase (IPPMIb), EC 4.2.1.33
   2-Isopropylmaleate + H2O <-> 3-Carboxy-3-hydroxy-4-methylpentanoate  (cytosol)
   Genes: WP_068543966.1 and WP_082863636.1

9. Acetolactate synthase (ACLS), EC 2.2.1.6
   H+ + 2 Pyruvate -> (S)-2-Acetolactate + CO2  (cytosol)
   Genes: (WP_068540706.1 and WP_068542101.1) or (WP_068542082.1 and WP_068542101.1)

10. Ketol-acid reductoisomerase (2,3-dihydroxy-3-methylbutanoate) (KARA1), EC 1.1.1.86
   (R)-2,3-Dihydroxy-3-methylbutanoate + NADP+ <-> (S)-2-Acetolactate + H+ + NADPH  (cytosol)
   Genes: WP_068541277.1

11. Dihydroxy-acid dehydratase (2,3-dihydroxy-3-methylbutanoate) (DHAD1), EC 4.2.1.9
   (R)-2,3-Dihydroxy-3-methylbutanoate -> 3-Methyl-2-oxobutanoate + H2O  (cytosol)
   Genes: WP_068541652.1

12. 3-isopropylmalate dehydrogenase (IPMD), EC 1.1.1.85
   3-Carboxy-2-hydroxy-4-methylpentanoate + NAD+ -> 3-Carboxy-4-methyl-2-oxopentanoate + H+ + NADH  (cytosol)
   Genes: WP_068540775.1

13. 2-Oxo-4-methyl-3-carboxypentanoate decarboxylation (OMCDC), EC 1.1.1.85
   3-Carboxy-4-methyl-2-oxopentanoate + H+ -> 4-Methyl-2-oxopentanoate + CO2  (cytosol)
   Genes: none (spontaneous)

14. 3-isopropylmalate dehydratase (IPPMIa), EC 4.2.1.33
   3-Carboxy-2-hydroxy-4-methylpentanoate <-> 2-Isopropylmaleate + H2O  (cytosol)
   Genes: WP_068543966.1 and WP_082863636.1

Genes: WP_068540706.1, WP_068542101.1, WP_068542082.1, WP_068541652.1, WP_068542392.1, WP_068540775.1, WP_068543966.1, WP_082863636.1, WP_068540889.1, WP_068541979.1, WP_082863458.1, WP_068541277.1